Chromatin organisation > nucleosome remodeling > INO80 chromatin remodeling complex > component ARP5
Prasinoderma coloniale, MapMan bin assignment (PLAZA 5.0)

Identifier: 12.4.3.2
Parent bin: Chromatin organisation > nucleosome remodeling > INO80 chromatin remodeling complex

Genes assigned to this bin (1):
- PRCOL_00000031
